Protein modification > lipidation > glycophosphatidylinositol (GPI) anchor addition > GPI transamidase complex
Setaria italica, MapMan bin assignment (PLAZA 5.0)

Identifier: 18.3.4.2
Parent bin: Protein modification > lipidation > glycophosphatidylinositol (GPI) anchor addition
Child terms with annotated genes: Protein modification > lipidation > glycophosphatidylinositol (GPI) anchor addition > GPI transamidase complex > component PIG-K (1); Protein modification > lipidation > glycophosphatidylinositol (GPI) anchor addition > GPI transamidase complex > component PIG-S (1); Protein modification > lipidation > glycophosphatidylinositol (GPI) anchor addition > GPI transamidase complex > component PIG-T (1); Protein modification > lipidation > glycophosphatidylinositol (GPI) anchor addition > GPI transamidase complex > component PIG-U (2); Protein modification > lipidation > glycophosphatidylinositol (GPI) anchor addition > GPI transamidase complex > component GAA1 (2)

Protein modification > lipidation > glycophosphatidylinositol (GPI) anchor addition > GPI transamidase complex > component PIG-K (1):
- Seita.9G017400

Protein modification > lipidation > glycophosphatidylinositol (GPI) anchor addition > GPI transamidase complex > component PIG-S (1):
- Seita.5G420400

Protein modification > lipidation > glycophosphatidylinositol (GPI) anchor addition > GPI transamidase complex > component PIG-T (1):
Seita.4G223500

Protein modification > lipidation > glycophosphatidylinositol (GPI) anchor addition > GPI transamidase complex > component PIG-U (2):
Seita.1G277700, Seita.4G045600

Protein modification > lipidation > glycophosphatidylinositol (GPI) anchor addition > GPI transamidase complex > component GAA1 (2):
Seita.5G464400, Seita.5G272700
